A KEGG organism pathway
Organism: Spiribacter roseus (Prokaryotes > Bacteria > other Gammaproteobacteria > Spiribacter)
The steps and any description are KEGG's general ones. This genome's genes are matched to them by orthology.

Reaction sequence 1 (genes listed for only part of it)
(1) UDP-N-acetyl-alpha-D-glucosamine => UDP-3-O-(3-hydroxytetradecanoyl)-N-acetylglucosamine. (3R)-3-Hydroxytetradecanoyl-[acyl-carrier protein] + UDP-N-acetyl-alpha-D-glucosamine <=> Acyl-carrier protein + UDP-3-O-(3-hydroxytetradecanoyl)-N-acetylglucosamine (R04567, EC 2.3.1.129). Catalysed by UDP-N-acetylglucosamine acyltransferase: BBH56_04295.
(2) UDP-3-O-(3-hydroxytetradecanoyl)-N-acetylglucosamine => UDP-3-O-(3-hydroxytetradecanoyl)-D-glucosamine. UDP-3-O-(3-hydroxytetradecanoyl)-N-acetylglucosamine + H2O <=> UDP-3-O-(3-hydroxytetradecanoyl)-D-glucosamine + Acetate (R04587, EC 3.5.1.108). Catalysed by UDP-3-O-[3-hydroxymyristoyl] N-acetylglucosamine deacetylase: BBH56_06810.
(3) UDP-3-O-(3-hydroxytetradecanoyl)-D-glucosamine => UDP-2,3-bis(3-hydroxytetradecanoyl)glucosamine. UDP-3-O-(3-hydroxytetradecanoyl)-D-glucosamine + (3R)-3-Hydroxytetradecanoyl-[acyl-carrier protein] <=> UDP-2,3-bis(3-hydroxytetradecanoyl)glucosamine + Acyl-carrier protein (R04550, EC 2.3.1.191). Catalysed by UDP-3-O-[3-hydroxymyristoyl] glucosamine N-acyltransferase: BBH56_04305.
(4) UDP-2,3-bis(3-hydroxytetradecanoyl)glucosamine => Lipid X. UDP-2,3-bis(3-hydroxytetradecanoyl)glucosamine + H2O <=> UMP + Lipid X (R04549, EC 3.6.1.54). Catalysed by UDP-2,3-diacylglucosamine hydrolase: BBH56_06405.
(5) UDP-2,3-bis(3-hydroxytetradecanoyl)glucosamine + Lipid X => Lipid A disaccharide. UDP-2,3-bis(3-hydroxytetradecanoyl)glucosamine + Lipid X <=> UDP + Lipid A disaccharide (R04606, EC 2.4.1.182). Catalysed by lipid-A-disaccharide synthase: BBH56_04290.
(6) Lipid A disaccharide => 2,3,2'3'-Tetrakis(3-hydroxytetradecanoyl)-D-glucosaminyl-1,6-beta-D-glucosamine 1,4'-bisphosphate. ATP + Lipid A disaccharide <=> ADP + 2,3,2'3'-Tetrakis(3-hydroxytetradecanoyl)-D-glucosaminyl-1,6-beta-D-glucosamine 1,4'-bisphosphate (R04657, EC 2.7.1.130). Catalysed by tetraacyldisaccharide 4'-kinase: BBH56_04000.
(7) 2,3,2'3'-Tetrakis(3-hydroxytetradecanoyl)-D-glucosaminyl-1,6-beta-D-glucosamine 1,4'-bisphosphate => 3-Deoxy-D-manno-octulosonyl-lipid IV(A). 2,3,2'3'-Tetrakis(3-hydroxytetradecanoyl)-D-glucosaminyl-1,6-beta-D-glucosamine 1,4'-bisphosphate + CMP-3-deoxy-D-manno-octulosonate <=> 3-Deoxy-D-manno-octulosonyl-lipid IV(A) + CMP (R04658, EC 2.4.99.12). Catalysed by 3-deoxy-D-manno-octulosonic-acid transferase: BBH56_09295.
(8) 3-Deoxy-D-manno-octulosonyl-lipid IV(A) => KDO2-lipid IVA. 3-Deoxy-D-manno-octulosonyl-lipid IV(A) + CMP-3-deoxy-D-manno-octulosonate <=> KDO2-lipid IVA + CMP (R05074, EC 2.4.99.13). Catalysed by 3-deoxy-D-manno-octulosonic-acid transferase: BBH56_09295.
(9) KDO2-lipid IVA => Lauroyl-KDO2-lipid IV(A). Dodecanoyl-[acyl-carrier protein] + KDO2-lipid IVA <=> Lauroyl-KDO2-lipid IV(A) + Acyl-carrier protein (R05146, EC 2.3.1.241). Catalysed by Kdo2-lipid IVA lauroyltransferase/acyltransferase: BBH56_09230, BBH56_09275.
(10) Lauroyl-KDO2-lipid IV(A) => KDO2-lipid A. Reaction R05075. No gene is listed for this step.

Further reactions
  3-Deoxy-D-manno-octulosonyl-lipid IV(A) => 4-O-Phospho-alpha-Kdo-(2->6)-lipid IVA. 3-Deoxy-D-manno-octulosonyl-lipid IV(A) + ATP <=> 4-O-Phospho-alpha-Kdo-(2->6)-lipid IVA + ADP (R09767, EC 2.7.1.166). Catalysed by 3-deoxy-D-manno-octulosonic acid kinase: BBH56_09285.
  Octadecanoyl-[acyl-carrier protein] + H. pylori KDO2-lipid IVA <=> Stearoyl-KDO2-lipid IVA + Acyl-carrier protein (R12193, EC 2.3.1.-). Catalysed by Kdo2-lipid IVA lauroyltransferase/acyltransferase: BBH56_09230, BBH56_09275.
  3-Deoxy-D-manno-octulosonyl-lipid IV(A) + CMP-3-deoxy-D-manno-octulosonate <=> Di[3-deoxy-D-manno-octulosonyl]-lipid IV(A) + CMP (R06285, EC 2.4.99.13). Catalysed by 3-deoxy-D-manno-octulosonic-acid transferase: BBH56_09295.

Other genes on the map
  BBH56_09270: lipopolysaccharide heptosyltransferase II [K02843; EC 2.4.99.24]
  BBH56_08290: hypothetical protein [K02847; EC 2.4.99.26]

Name of this pathway: Lipopolysaccharide biosynthesis - Spiribacter roseus
KEGG pathway sros00540
Class: Metabolism > Glycan biosynthesis and metabolism

Lipopolysaccharide (LPS) is the major component of the outer membrane of Gram-negative bacteria consisting of three domains: a hydrophobic anchor called lipid A, a non-repeating core oligosaccharide (OS) and a repetitive glycan polymer called O-antigen or O-polysaccharide (O-PS). The enzymes for the biosynthesis of lipid A are well conserved among Gram-negative bacterial species. The core OS connecting lipid A with O-antigen is divided into inner and outer parts. Five core types, K-12 and R1-R4, are identified in Escherichia coli, with the common inner part composed of Kdo (ketodeoxyoctulosonic acid) and Hep (heptose) residues and the outer part made of various sugar residues. O-antigen is the most variable part used for serotyping of pathogenic Escherichia coli, where about 170 types are known. All three domains are involved in toxicity, pathogenicity, antimicrobial resistance and other activities.
